One subsystem of EMBL GEMs Bacillus acidiceler DSM 18954, a genome-scale metabolic model of Bacillus acidiceler DSM 18954: 17 reactions and 20 genes.
The model file names no subsystems; reactions are grouped by the subsystem or pathway that their identifiers have in BiGG, VMH, KEGG or MetaCyc, so a group may be only a fragment of its pathway.

- L-Aspartate + GTP + IMP => N6-(1,2-Dicarboxyethyl)-AMP + GDP + 2 H+ + Phosphate in the cytosol. Adenylosuccinate synthase (EC 6.3.4.4), encoded by B6K90_RS10460.
- N6-(1,2-Dicarboxyethyl)-AMP <=> AMP + Fumarate in the cytosol. Adenylsuccinate lyase (EC 4.3.2.2), encoded by purB.
- (S)-2-[5-Amino-1-(5-phospho-D-ribosyl)imidazole-4-carboxamido]succinate <=> 5-Amino-1-(5-Phospho-D-ribosyl)imidazole-4-carboxamide + Fumarate in the cytosol. Adenylosuccinate lyase (EC 4.3.2.2), encoded by purB.
- 10-Formyltetrahydrofolate + 5-Amino-1-(5-Phospho-D-ribosyl)imidazole-4-carboxamide <=> 5-Formamido-1-(5-phospho-D-ribosyl)imidazole-4-carboxamide + 5,6,7,8-Tetrahydrofolate in the cytosol. Phosphoribosylaminoimidazolecarboxamide formyltransferase (EC 2.1.2.3), encoded by purH.
- 10-Formyltetrahydrofolate + N1-(5-Phospho-D-ribosyl)glycinamide <=> N2-Formyl-N1-(5-phospho-D-ribosyl)glycinamide + H+ + 5,6,7,8-Tetrahydrofolate in the cytosol. Phosphoribosylglycinamide formyltransferase (EC 2.1.2.2), encoded by purN.
- L-Aspartate + Carbamoyl phosphate => N-Carbamoyl-L-aspartate + H+ + Phosphate in the cytosol. Aspartate carbamoyltransferase (EC 2.1.3.2), encoded by B6K90_RS12075.
- (S)-Dihydroorotate + H2O <=> N-Carbamoyl-L-aspartate + H+ in the cytosol. Dihydroorotase (EC 3.5.2.3), encoded by B6K90_RS12070 or B6K90_RS21755.
- ATP + L-Glutamine + H2O + UTP => ADP + CTP + L-Glutamate + 2 H+ + Phosphate in the cytosol. CTP synthase (glutamine) (EC 6.3.4.2), encoded by B6K90_RS09865.
- (S)-Dihydroorotate + O2 => Hydrogen peroxide + Orotate in the cytosol. Dihydoorotic acid dehydrogenase  irreversible (EC 1.3.99.11), encoded by B6K90_RS12055 and B6K90_RS12050.
- Orotidine 5'-phosphate + Diphosphate <=> Orotate + 5-Phospho-alpha-D-ribose 1-diphosphate in the cytosol. Orotate phosphoribosyltransferase (EC 2.4.2.10), encoded by pyrE or pyrE.
- L-Glutamine + H2O + 5-Phospho-alpha-D-ribose 1-diphosphate => L-Glutamate + Diphosphate + 5-Phospho-beta-D-ribosylamine in the cytosol. Glutamine phosphoribosyldiphosphate amidotransferase (EC 2.4.2.14), encoded by purF.
- ATP + Glycine + 5-Phospho-beta-D-ribosylamine <=> ADP + N1-(5-Phospho-D-ribosyl)glycinamide + H+ + Phosphate in the cytosol. Phosphoribosylglycinamide synthase (EC 6.3.4.13), encoded by purD.
- H2O + IMP + NAD+ => H+ + NADH + Xanthosine 5'-phosphate in the cytosol. IMP dehydrogenase (EC 1.1.1.205), encoded by B6K90_RS10150 or WP_088013916.1 or guaB.
- ATP + L-Glutamine + H2O + Xanthosine 5'-phosphate => AMP + L-Glutamate + GMP + 2 H+ + Diphosphate in the cytosol. GMP synthase (EC 6.3.5.2), encoded by WP_088014986.1.
- DATP + GMP <=> DADP + GDP in the cytosol. Guanylate kinase  GMPdATP (EC 2.7.4.8), encoded by gmk.
- H+ + Orotidine 5'-phosphate => CO2 + UMP in the cytosol. Orotidine-5'-phosphate decarboxylase (EC 4.1.1.23), encoded by pyrF.
- 5-amino-1-(5-phospho-D-ribosyl)imidazole-4-carboxylate + L-Aspartate + ATP => (S)-2-[5-Amino-1-(5-phospho-D-ribosyl)imidazole-4-carboxamido]succinate + ADP + H+ + Phosphate in the cytosol. Phosphoribosylaminoimidazolesuccinocarboxamide synthase (EC 6.3.2.6), encoded by purC.

Subsystem: Purine and Pyrimidine Biosynthesis